Protein modification > phosphorylation > protein aspartate phosphatase superfamily > phosphatase (EYA)
Cucumis sativus, MapMan bin assignment (MapMan store resource 536)

Identifier: 18.4.26.2
Parent bin: Protein modification > phosphorylation > protein aspartate phosphatase superfamily

Genes assigned to this bin (1):
- csav3_3g001860
